Menaquinone biosynthesis in Oenococcus kitaharae DSM 17330

Class: Quinol/quinone metabolism. Proteins placed by automatic annotation (unreviewed entries).

Other members. Genes: OKIT_1400 (G9WFW0), OKIT_0026 (G9WIL6)
